# DNA damage response > mismatch repair (MMR) > MSH2-x mismatch repair heterodimer components > component MSH2

Organism: Marchantia polymorpha
Source: MapMan bin assignment (MapMan store resource 538)

Genes assigned to this bin (1):
- mapoly0120s0004

Identifier: 14.7.1.1
Parent bin: DNA damage response > mismatch repair (MMR) > MSH2-x mismatch repair heterodimer components
